Malonyl-CoA biosynthesis in Molossus molossus

Class: Lipid metabolism. Proteins placed by automatic annotation (unreviewed entries).

Sub-pathway: malonyl-CoA from acetyl-CoA
Step 1 of 1: acetyl-CoA carboxylase (EC 6.4.1.2). Genes: HJG59_000164 (A0A7J8BW45), HJG59_000163 (A0A7J8CVF8)
  hydrogencarbonate + acetyl-CoA + ATP = malonyl-CoA + ADP + phosphate + H(+) [RHEA:11308]
